Vesicle trafficking > retrograde trafficking > protein cargo receptor activities > K/HDEL-signature cargo receptor (ERD2)
Arabidopsis thaliana, MapMan bin assignment (MapMan store resource 532)

Identifier: 22.2.2.4
Parent bin: Vesicle trafficking > retrograde trafficking > protein cargo receptor activities

Genes assigned to this bin (2):
- ERD2B (endoplasmic reticulum retention defective 2B)
- ERD2
